Exchange and demand reactions in Nonomuraea candida NRRL B 24552
Subsystem of EMBL GEMs Nonomuraea candida NRRL B 24552, a genome-scale metabolic model of Nonomuraea candida NRRL B 24552. It holds 211 reactions.

Boundary reactions, extracellular space, both ways: (S)-Propane-1,2-diol; D-Glucose; H2O; 1,4-alpha-D-glucan; H+; 2 Hydroxymethyl phenol; 2-Phosphoglycolate; L-Leucine; 3 Hydroxyphenylacetic acid; 4-Hydroxybenzaldehyde; 4-Hydroxybenzoate; 4-Hydroxy-L-threonine; Chloride; 5-Methylthio-D-ribose; L-Arabinose; Alpha-L-Arabinan (3 subunits); Acetaldehyde; N-Acetyl-D-glucosamine; Acetate; Choline; Phosphate; Acetyl-cystine-bimane; Adenosine; Inosine; Ammonium; Adenine; 2-Oxoglutarate; L-Malate; D-Alanyl-D-alanine; L-Asparagine; L-Cysteine; D-Alanine; L-Glutamine; L-Arginine; AMP; Cys-Gly; Maltose; N-Acetyl-D-glucosamine(anhydrous)N-Acetylmuramic acid; D Arabinose; Fe3+; L-Lysine; Ornithine; L-Aspartate; Arsenite; Arsenate; Potassium; L-Proline; Cellobiose; Methanol; Alpha Methyl D glucoside; Beta Methylglucoside; Bimane; Butanesulfonate; Butanesulfonate; Butyrate (n-C4:0); Benzoate; Calcium; 1,5-Diaminopentane; Cellulose (n=6 repeating units); Cellulose (n=4 repeating units); Choline sulfate; Citrate; Magnesium; Mn2+; Co2+; Zinc; Succinate; Formate; Oxalate; CMP; CO2; L-Carnitine; Cytosine; Cu2+; Cu+; O2; L-Glutamate; Deoxyadenosine; DAMP; Decanoate (n-C10:0); DCMP; Deoxycytidine; 2-Dehydro-3-deoxy-D-gluconate; DGMP; Deoxyguanosine; Dihydroxyacetone; Deoxyribose; DTMP; 1-deoxy-D-xylulose; Celluose (n=500 repeating units, beta-1,4 glc); D-Galacturonate; Ethanolamine; Ethanesulfonate; Ethanesulfonate; Ethanol; H2; Fe2+; Enterochelin; Formamide; Folate; Fumarate; Sn-Glycero-3-phosphocholine; Sn-Glycero-3-phosphoethanolamine; D-Galactose; Galactitol; Reduced glutathione; D-Glucarate; D-Glucuronate; Beta-1,3/1,4-glucan (Barley, n=1500, Glc beta1->3,4 Glc); Beta-1,3/1,4-glucan (Barley, n=6, Glc beta1->3,4 Glc); Beta-1,3/1,4-glucan (Barley, n=4, Glc beta1->3,4 Glc); Glycerol 3-phosphate; D-Glyceraldehyde; Glycine betaine; Glycerol 2-phosphate; Glycerol; GMP; Guanosine; Guanine; Hydrogen sulfide; 3-hydroxycinnamic acid; Protoheme; Hexanesulfonate; L-Histidine; 4-Hydroxyphenylacetate; 3-(3-hydroxy-phenyl)propionate; Hypoxanthine; Taurine; Isobutyrate; L-Isoleucine; IMP; Myo-Inositol; Isethionic acid; Isethionate; Alpha L Arabinan; Lactose; L-Lactate; Laminaribiose; Laminarin (n=30 repeat units, beta -1,3 glc); Maltoheptaose; Maltohexaose; Mannobiose (beta-1,4); Mannotriose (beta-1,4); Mannotetraose; Two linked disacharide pentapeptide murein units (uncrosslinked, middle of chain); Two disacharide linked murein units, pentapeptide crosslinked tetrapeptide (A2pm->D-ala) (middle of chain); Two disacharide linked murein units, pentapeptide corsslinked tripeptide (A2pm->A2pm) (middle of chain); Three linked disacharide pentapeptide murein units (uncrosslinked, middle of chain); Three disacharide linked murein units (pentapeptide crosslinked tetrapeptide (A2pm->D-ala) tetrapeptide corsslinked tetrapeptide (A2pm->D-ala)) (middle of chain); Two disacharide linked murein units, tetrapeptide corsslinked tetrapeptide (A2pm->D-ala) (middle of chain).

Boundary reactions, extracellular space, both ways: Three disacharide linked murein units (tetrapeptide crosslinked tetrapeptide (A2pm->D-ala) & tetrapeptide corsslinked tetrapeptide (A2pm->D-ala)) (middle of chain); Two linked disacharide pentapeptide and tetrapeptide murein units (uncrosslinked, middle of chain); Two linked disacharide tetrapeptide murein units (uncrosslinked, middle of chain); Two linked disacharide tetrapeptide and tripeptide murein units (uncrosslinked, middle of chain); Two linked disacharide pentapeptide and tripeptide murein units (uncrosslinked, middle of chain); Melibiose; L-Methionine; Molybdate; Undecaprenyl-diphospho-N-acetylmuramoyl-(N-acetylglucosamine)-L-ala-D-glu-meso-2,6-diaminopimeloyl-D-ala-D-ala; Undecaprenyl diphosphate; Methanesulfonate; Nitrite; UMP; Nitrate; Nitric oxide; Uridine; Oxaloacetate; Undecaprenyl diphosphate galactose-rhamnose-mannose-abequose-acetyl; Octanoate (n-C8:0); Phenylacetic acid; Phthiocerol dimycocerosate A (Mtb); (R)-Pantothenate; Propionate (n-C3:0); L-Prolinylglycine; Psicoselysine; Putrescine; Pyruvate; Sulfate; L-Valine; Raffinose; Ribitol; Spermidine; Urea; D-Ribose; L-Rhamnose; Salmochelin-S4; Salicin; D-Sorbitol; Shikimate; Sulfur; Sulfoacetate; Sulfoacetate; D-tartrate; Tetrathionate; Thymidine; Toluene; Trehalose; Thiosulfate; Uracil; Xanthosine 5'-phosphate; Xanthosine; Xylan (12 backbone units, 3 glcur side chain); Xylan (4 backbone units, 1 glcur side chain); Xylan (8 backbone units, 2 glcur side chain); Xylotriose; D-Xylose; Xylobiose; L-Xylulose.

Boundary reactions, cytosol, leaves the system: 4-Hydroxy-benzyl alcohol; Bis-molybdopterin guanine dinucleotide; Siroheme.